Protein neddylation in Mycetomoellerius zeteki

Class: Protein modification. Proteins placed by automatic annotation (unreviewed entries).

Other members. Genes: ALC60_09627 (A0A151WTU5), ALC60_02499 (A0A151XDN3)
